A KEGG organism pathway
Organism: Halyomorpha halys (brown marmorated stink bug) (Eukaryotes > Animals > Insects > other Insecta)
The steps and any description are KEGG's general ones. This genome's genes are matched to them by orthology.

Reactions:
- L-Cysteine => 3-Sulfino-L-alanine. L-Cysteine + Oxygen <=> 3-Sulfino-L-alanine (R00893, EC 1.13.11.20). Catalysed by cysteine dioxygenase: 106680521.
- L-Cysteate => Taurine. L-Cysteate <=> Taurine + CO2 (R01682, EC 4.1.1.15, 4.1.1.29). Catalysed by glutamate decarboxylase: Gad1 (106690218); sulfinoalanine decarboxylase / aspartate 1-decarboxylase: 106691111.
- Taurine => 5-L-Glutamyl-taurine. (5-L-Glutamyl)-peptide + Taurine <=> Peptide + 5-L-Glutamyl-taurine (R01687, EC 2.3.2.2). Catalysed by gamma-glutamyltranspeptidase / glutathione hydrolase / leukotriene-C4 hydrolase: 106687977.
- 3-Sulfino-L-alanine => Hypotaurine. 3-Sulfino-L-alanine <=> Hypotaurine + CO2 (R02466, EC 4.1.1.15, 4.1.1.29). Catalysed by glutamate decarboxylase: Gad1; sulfinoalanine decarboxylase / aspartate 1-decarboxylase: 106691111.
- Cysteamine => Hypotaurine. Cysteamine + Oxygen <=> Hypotaurine (R02467, EC 1.13.11.19). Catalysed by cysteamine dioxygenase: 106679570.

The pathway described above: Taurine and hypotaurine metabolism - Halyomorpha halys (brown marmorated stink bug)
KEGG pathway hhal00430
Class: Metabolism > Metabolism of other amino acids
